IMP biosynthesis via de novo pathway in Mixia osmundae IAM 14324

Class: Purine metabolism. Proteins placed by automatic annotation (unreviewed entries).

Sub-pathway: 5-amino-1-(5-phospho-D-ribosyl)imidazole from N(2)-formyl-N(1)-(5-phospho-D-ribosyl)glycinamide
Step 1 of 2: phosphoribosylformylglycinamidine synthase (EC 6.3.5.3). Genes: Mo06450 (E5Q_06450, G7EA87)
  N(2)-formyl-N(1)-(5-phospho-beta-D-ribosyl)glycinamide + L-glutamine + ATP + H2O = 2-formamido-N(1)-(5-O-phospho-beta-D-ribosyl)acetamidine + L-glutamate + ADP + phosphate + H(+) [RHEA:17129]

Sub-pathway: 5-amino-1-(5-phospho-D-ribosyl)imidazole-4-carboxylate from 5-amino-1-(5-phospho-D-ribosyl)imidazole (carboxylase route)
Step 1 of 1: phosphoribosylaminoimidazole carboxylase (EC 4.1.1.21). Genes: Mo02547 (E5Q_02547, G7DZ79)
  5-amino-1-(5-phospho-D-ribosyl)imidazole-4-carboxylate + H(+) = 5-amino-1-(5-phospho-beta-D-ribosyl)imidazole + CO2 [RHEA:10792]

Sub-pathway: 5-amino-1-(5-phospho-D-ribosyl)imidazole-4-carboxamide from 5-amino-1-(5-phospho-D-ribosyl)imidazole-4-carboxylate
Step 2 of 2: adenylosuccinate lyase (EC 4.3.2.2). Genes: Mo00429 (E5Q_00429, G7DTD6)
  (2S)-2-[5-amino-1-(5-phospho-beta-D-ribosyl)imidazole-4-carboxamido]succinate = 5-amino-1-(5-phospho-beta-D-ribosyl)imidazole-4-carboxamide + fumarate [RHEA:23920]
  N(6)-(1,2-dicarboxyethyl)-AMP = fumarate + AMP [RHEA:16853]

Sub-pathway: N(1)-(5-phospho-D-ribosyl)glycinamide from 5-phospho-alpha-D-ribose 1-diphosphate
Step 1 of 2: amidophosphoribosyltransferase (EC 2.4.2.14). Genes: Mo00797 (E5Q_00797, G7DU89)
  5-phospho-beta-D-ribosylamine + L-glutamate + diphosphate = 5-phospho-alpha-D-ribose 1-diphosphate + L-glutamine + H2O [RHEA:14905]

Not placed at a step:
Other members. Genes: Mo06681 (E5Q_06681, G7EAW8)
